MapMan bin: Solute transport
Species: Erigeron canadensis
Database: MapMan bin assignment (PLAZA 5.0)
Identifier: 24
Child terms with annotated genes: Solute transport > primary active transport (221); Solute transport > carrier-mediated transport (832); Solute transport > channels (246); Solute transport > porins (16)

Solute transport > primary active transport (221):
ECA232G0014, ECA232G0015, ECA232G0034, ECA232G0067, ECA232G0094, ECA232G0188, ECA232G0805, ECA232G1238, ECA232G1416, ECA232G1696, ECA232G1914, ECA232G2228, ECA232G2415, ECA232G2561, ECA232G2630, ECA232G2691, ECA232G3091, ECA232G3306, ECA232G3449, ECA232G3542, ECA232G3736, ECA232G3756, ECA232G3783, ECA232G3845, ECA232G4058,
ECA232G4086, ECA232G4121, ECA232G4238, ECA232G4336, ECA232G4439, ECA232G4511, ECA232G4627, ECA232G4688, ECA232G4783, ECA232G4854, ECA232G4880, ECA233G0005, ECA233G0366, ECA233G0466, ECA233G0500, ECA233G0626, ECA233G0769, ECA233G1111, ECA233G1286, ECA233G1375, ECA233G1622, ECA233G1741, ECA233G2087, ECA233G2101, ECA233G2872,
ECA233G2957, ECA233G3468, ECA233G3489, ECA233G3999, ECA233G4008, ECA233G4366, ECA233G4404, ECA233G4499, ECA233G4515, ECA233G4619, ECA233G4758, ECA233G4838, ECA233G5057, ECA233G5162, ECA233G5216, ECA233G5345, ECA233G5387, ECA233G5769, ECA233G5842, ECA233G6019, ECA233G6042, ECA233G6055, ECA233G6095, ECA234G0432, ECA234G0980,
ECA234G0995, ECA234G1494, ECA234G1972, ECA234G2068, ECA234G2850, ECA234G3399, ECA234G3457, ECA234G3606, ECA234G4572, ECA234G4575, ECA234G4584, ECA234G4755, ECA234G4847, ECA236G0067, ECA236G0960, ECA236G0995, ECA236G1056, ECA236G1252, ECA236G1475, ECA236G1584, ECA236G1665, ECA236G1800, ECA236G1891, ECA236G2095, ECA236G2277,
ECA236G2683, ECA236G3127, ECA236G3145, ECA236G3643, ECA236G4249, ECA236G4662, ECA238G0100, ECA238G0156, ECA238G0486, ECA238G0513, ECA238G0618, ECA238G0924, ECA238G0934, ECA238G1129, ECA238G1368, ECA238G1581, ECA238G1772, ECA238G1937, ECA238G2224, ECA238G2887, ECA238G3148, ECA238G3685, ECA238G4023, ECA238G4160, ECA238G4220,
ECA238G4336, ECA240G0096, ECA240G0121, ECA240G0363, ECA240G0863, ECA240G0939, ECA240G1017, ECA240G1089, ECA240G1149, ECA240G1856, ECA240G2999, ECA240G3161, ECA240G3206, ECA240G3375, ECA240G3800, ECA240G3934, ECA240G4027, ECA240G4338, ECA246G0182, ECA246G0289, ECA246G1037, ECA246G1287, ECA246G1525, ECA246G1544, ECA246G1806,
ECA246G1860, ECA246G2145, ECA246G2163, ECA246G2244, ECA246G2390, ECA246G2943, ECA246G3049, ECA246G3509, ECA246G3535, ECA246G3559, ECA246G3884, ECA246G4365, ECA246G4521, ECA246G4647, ECA246G4711, ECA246G5198, ECA247G0112, ECA247G0348, ECA247G0819, ECA247G0909, ECA247G0979, ECA247G1010, ECA247G1016, ECA247G1308, ECA247G1483,
ECA247G1558, ECA247G1604, ECA247G1694, ECA247G2223, ECA247G2402, ECA247G2416, ECA247G2517, ECA247G2548, ECA247G2552, ECA247G2825, ECA247G2827, ECA247G2933, ECA247G3032, ECA247G3075, ECA247G3269, ECA247G3422, ECA247G3429, ECA247G3436, ECA247G3606, ECA247G3641, ECA247G3652, ECA247G3988, ECA247G4083, ECA248G0027, ECA248G0030,
ECA248G0232, ECA248G0245, ECA248G0324, ECA248G1156, ECA248G1496, ECA248G1562, ECA248G1604, ECA248G1739, ECA248G1805, ECA248G1921, ECA248G2267, ECA248G2355, ECA248G2486, ECA248G2530, ECA248G2583, ECA248G2602, ECA248G2874, ECA248G3236, ECA248G3519, ECA248G3626, ECA248G3935

Solute transport > carrier-mediated transport (832):
ECA191G0003, ECA228G0001, ECA232G0111, ECA232G0177, ECA232G0265, ECA232G0285, ECA232G0398, ECA232G0430, ECA232G0464, ECA232G0566, ECA232G0604, ECA232G0605, ECA232G0686, ECA232G0717, ECA232G0757, ECA232G0803, ECA232G0833, ECA232G0944, ECA232G1070, ECA232G1110, ECA232G1139, ECA232G1188, ECA232G1228, ECA232G1235, ECA232G1295,
ECA232G1343, ECA232G1355, ECA232G1364, ECA232G1457, ECA232G1465, ECA232G1575, ECA232G1605, ECA232G1608, ECA232G1706, ECA232G1713, ECA232G1715, ECA232G1768, ECA232G1847, ECA232G1850, ECA232G1864, ECA232G1888, ECA232G1933, ECA232G2032, ECA232G2179, ECA232G2182, ECA232G2270, ECA232G2280, ECA232G2299, ECA232G2330, ECA232G2347,
ECA232G2358, ECA232G2368, ECA232G2414, ECA232G2431, ECA232G2459, ECA232G2548, ECA232G2609, ECA232G2624, ECA232G2649, ECA232G2677, ECA232G2841, ECA232G2849, ECA232G2915, ECA232G2961, ECA232G2974, ECA232G2983, ECA232G3078, ECA232G3084, ECA232G3165, ECA232G3167, ECA232G3250, ECA232G3394, ECA232G3443, ECA232G3463, ECA232G3472,
ECA232G3608, ECA232G3794, ECA232G3866, ECA232G3885, ECA232G3939, ECA232G3942, ECA232G4011, ECA232G4103, ECA232G4106, ECA232G4114, ECA232G4115, ECA232G4231, ECA232G4239, ECA232G4247, ECA232G4269, ECA232G4280, ECA232G4330, ECA232G4334, ECA232G4357, ECA232G4375, ECA232G4422, ECA232G4428, ECA232G4483, ECA232G4494, ECA232G4498,
ECA232G4675, ECA232G4740, ECA232G4768, ECA232G4782, ECA232G4859, ECA232G4878, ECA232G4939, ECA232G4987, ECA232G5015, ECA232G5020, ECA232G5050, ECA233G0013, ECA233G0020, ECA233G0115, ECA233G0122, ECA233G0221, ECA233G0359, ECA233G0474, ECA233G0542, ECA233G0682, ECA233G0688, ECA233G0692, ECA233G0698, ECA233G0709, ECA233G0943,
ECA233G1050, ECA233G1090, ECA233G1092, ECA233G1121, ECA233G1156, ECA233G1157, ECA233G1258, ECA233G1271, ECA233G1296, ECA233G1485, ECA233G1572, ECA233G1684, ECA233G1757, ECA233G1849, ECA233G1923, ECA233G1953, ECA233G1961, ECA233G1993, ECA233G2048, ECA233G2072, ECA233G2083, ECA233G2095, ECA233G2115, ECA233G2216, ECA233G2235,
ECA233G2289, ECA233G2432, ECA233G2437, ECA233G2536, ECA233G2574, ECA233G2640, ECA233G2860, ECA233G2887, ECA233G2976, ECA233G3039, ECA233G3065, ECA233G3164, ECA233G3186, ECA233G3429, ECA233G3436, ECA233G3451, ECA233G3453, ECA233G3456, ECA233G3458, ECA233G3503, ECA233G3547, ECA233G3551, ECA233G3605, ECA233G3606, ECA233G3619,
ECA233G3688, ECA233G3689, ECA233G3702, ECA233G3721, ECA233G3741, ECA233G3747, ECA233G3823, ECA233G3865, ECA233G3876, ECA233G3922, ECA233G3975, ECA233G4075, ECA233G4152, ECA233G4172, ECA233G4258, ECA233G4450, ECA233G4557, ECA233G4593, ECA233G4741, ECA233G4778, ECA233G4878, ECA233G4933, ECA233G4949, ECA233G5040, ECA233G5082,
ECA233G5090, ECA233G5134, ECA233G5169, ECA233G5192, ECA233G5267, ECA233G5287, ECA233G5337, ECA233G5431, ECA233G5683, ECA233G5777, ECA233G5893, ECA233G5985, ECA233G6034, ECA233G6091, ECA233G6148, ECA233G6182, ECA234G0048, ECA234G0052, ECA234G0075, ECA234G0181, ECA234G0270, ECA234G0273, ECA234G0303, ECA234G0411, ECA234G0418,
ECA234G0423, ECA234G0468, ECA234G0566, ECA234G0588, ECA234G0619, ECA234G0636, ECA234G0682, ECA234G0754, ECA234G0772, ECA234G0799, ECA234G0892, ECA234G0898, ECA234G0940, ECA234G1012, ECA234G1023, ECA234G1043, ECA234G1044, ECA234G1091, ECA234G1223, ECA234G1335, ECA234G1454, ECA234G1523, ECA234G1524, ECA234G1527, ECA234G1528,
ECA234G1549, ECA234G1682, ECA234G1709, ECA234G1744, ECA234G1761, ECA234G1780, ECA234G1785, ECA234G1791, ECA234G1835, ECA234G1870, ECA234G1935, ECA234G2196, ECA234G2257, ECA234G2337, ECA234G2338, ECA234G2339, ECA234G2349, ECA234G2470, ECA234G2486, ECA234G2516, ECA234G2533, ECA234G2563, ECA234G2583, ECA234G2654, ECA234G2661,
ECA234G2721, ECA234G2781, ECA234G2823, ECA234G2856, ECA234G3002, ECA234G3026, ECA234G3095, ECA234G3118, ECA234G3131, ECA234G3175, ECA234G3177, ECA234G3241, ECA234G3318, ECA234G3352, ECA234G3358, ECA234G3415, ECA234G3549, ECA234G3597, ECA234G3730, ECA234G3835, ECA234G3902, ECA234G3953, ECA234G3988, ECA234G4228, ECA234G4241,
ECA234G4280, ECA234G4416, ECA234G4447, ECA234G4549, ECA234G4553, ECA234G4680, ECA234G4843, ECA236G0003, ECA236G0134, ECA236G0161, ECA236G0174, ECA236G0189, ECA236G0328, ECA236G0330, ECA236G0414, ECA236G0428, ECA236G0564, ECA236G0585, ECA236G0595, ECA236G0667, ECA236G0706, ECA236G0786, ECA236G0868, ECA236G0876, ECA236G0906,
ECA236G0912, ECA236G0940, ECA236G0969, ECA236G1052, ECA236G1128, ECA236G1167, ECA236G1253, ECA236G1283, ECA236G1286, ECA236G1368, ECA236G1564, ECA236G1594, ECA236G1602, ECA236G1630, ECA236G1678, ECA236G1764, ECA236G1954, ECA236G2009, ECA236G2035, ECA236G2075, ECA236G2139, ECA236G2144, ECA236G2185, ECA236G2246, ECA236G2295,
ECA236G2327, ECA236G2343, ECA236G2359, ECA236G2361, ECA236G2375, ECA236G2394, ECA236G2428, ECA236G2462, ECA236G2465, ECA236G2575, ECA236G2679, ECA236G2693, ECA236G2768, ECA236G2849, ECA236G2900, ECA236G2949, ECA236G2960, ECA236G3071, ECA236G3153, ECA236G3271, ECA236G3340, ECA236G3357, ECA236G3466, ECA236G3514, ECA236G3589,
ECA236G3590, ECA236G3592, ECA236G3609, ECA236G3710, ECA236G3833, ECA236G3932, ECA236G3985, ECA236G4005, ECA236G4009, ECA236G4117, ECA236G4176, ECA236G4328, ECA236G4393, ECA236G4494, ECA236G4536, ECA236G4602, ECA236G4660, ECA236G4682, ECA236G4685, ECA236G4686, ECA236G4695, ECA236G4713, ECA236G4839, ECA236G4859, ECA236G4875,
ECA236G4908, ECA236G4976, ECA236G4993, ECA238G0134, ECA238G0315, ECA238G0539, ECA238G0600, ECA238G0634, ECA238G0726, ECA238G0849, ECA238G0876, ECA238G0897, ECA238G1055, ECA238G1122, ECA238G1146, ECA238G1166, ECA238G1213, ECA238G1217, ECA238G1345, ECA238G1356, ECA238G1370, ECA238G1416, ECA238G1467, ECA238G1501, ECA238G1526,
ECA238G1547, ECA238G1575, ECA238G1640, ECA238G1739, ECA238G1804, ECA238G1855, ECA238G1930, ECA238G1962, ECA238G2032, ECA238G2107, ECA238G2155, ECA238G2176, ECA238G2334, ECA238G2372, ECA238G2400, ECA238G2414, ECA238G2551, ECA238G2557, ECA238G2651, ECA238G2670, ECA238G2754, ECA238G2756, ECA238G2838, ECA238G2980, ECA238G3041,
ECA238G3155, ECA238G3286, ECA238G3311, ECA238G3348, ECA238G3360, ECA238G3366, ECA238G3369, ECA238G3497, ECA238G3528, ECA238G3566, ECA238G3568, ECA238G3753, ECA238G3816, ECA238G4012, ECA238G4018, ECA238G4157, ECA238G4196, ECA238G4219, ECA238G4225, ECA238G4318, ECA238G4462, ECA238G4477, ECA238G4562, ECA238G4616, ECA238G4637,
ECA238G4643, ECA238G4658, ECA238G4742, ECA238G4802, ECA240G0048, ECA240G0113, ECA240G0138, ECA240G0227, ECA240G0267, ECA240G0277, ECA240G0625, ECA240G0630, ECA240G0685, ECA240G0830, ECA240G0912, ECA240G0941, ECA240G0954, ECA240G0970, ECA240G1093, ECA240G1269, ECA240G1312, ECA240G1336, ECA240G1417, ECA240G1462, ECA240G1516,
ECA240G1567, ECA240G1590, ECA240G1669, ECA240G1723, ECA240G1871, ECA240G1917, ECA240G1995, ECA240G2146, ECA240G2274, ECA240G2329, ECA240G2373, ECA240G2526, ECA240G2550, ECA240G2581, ECA240G2594, ECA240G2634, ECA240G2641, ECA240G2686, ECA240G2730, ECA240G2738, ECA240G2799, ECA240G2803, ECA240G2810, ECA240G3081, ECA240G3134,
ECA240G3139, ECA240G3140, ECA240G3154, ECA240G3180, ECA240G3261, ECA240G3303, ECA240G3373, ECA240G3397, ECA240G3457, ECA240G3515, ECA240G3519, ECA240G3543, ECA240G3604, ECA240G3653, ECA240G3670, ECA240G3725, ECA240G3826, ECA240G3827, ECA240G3907, ECA240G3922, ECA240G3974, ECA240G4065, ECA240G4112, ECA240G4125, ECA240G4188,
ECA240G4206, ECA240G4367, ECA240G4431, ECA240G4610, ECA240G4681, ECA240G4758, ECA240G4789, ECA246G0048, ECA246G0061, ECA246G0080, ECA246G0087, ECA246G0124, ECA246G0228, ECA246G0271, ECA246G0288, ECA246G0326, ECA246G0332, ECA246G0346, ECA246G0347, ECA246G0353, ECA246G0355, ECA246G0403, ECA246G0540, ECA246G0545, ECA246G0596,
ECA246G0732, ECA246G0828, ECA246G0830, ECA246G0841, ECA246G0868, ECA246G0871, ECA246G1043, ECA246G1045, ECA246G1073, ECA246G1119, ECA246G1186, ECA246G1242, ECA246G1249, ECA246G1262, ECA246G1300, ECA246G1372, ECA246G1454, ECA246G1481, ECA246G1535, ECA246G1598, ECA246G1616, ECA246G1647, ECA246G1686, ECA246G1703, ECA246G1750,
ECA246G1760, ECA246G1812, ECA246G1824, ECA246G1902, ECA246G1997, ECA246G2018, ECA246G2041, ECA246G2099, ECA246G2164, ECA246G2264, ECA246G2334, ECA246G2480, ECA246G2548, ECA246G2691, ECA246G2702, ECA246G2707, ECA246G2724, ECA246G2758, ECA246G2768, ECA246G2988, ECA246G3092, ECA246G3100, ECA246G3130, ECA246G3191, ECA246G3194,
ECA246G3240, ECA246G3343, ECA246G3356, ECA246G3390, ECA246G3397, ECA246G3413, ECA246G3421, ECA246G3448, ECA246G3500, ECA246G3512, ECA246G3540, ECA246G3690, ECA246G3748, ECA246G3792, ECA246G3848, ECA246G3940, ECA246G3943, ECA246G4074, ECA246G4100, ECA246G4227, ECA246G4229, ECA246G4257, ECA246G4275, ECA246G4303, ECA246G4369,
ECA246G4373, ECA246G4392, ECA246G4402, ECA246G4461, ECA246G4462, ECA246G4493, ECA246G4509, ECA246G4538, ECA246G4622, ECA246G4641, ECA246G4642, ECA246G4685, ECA246G4689, ECA246G4795, ECA246G4802, ECA246G4810, ECA246G4849, ECA246G4860, ECA246G4880, ECA246G4890, ECA246G4922, ECA246G4999, ECA246G5023, ECA246G5036, ECA246G5111,
ECA246G5139, ECA246G5146, ECA246G5161, ECA246G5220, ECA246G5231, ECA246G5321, ECA247G0054, ECA247G0169, ECA247G0217, ECA247G0269, ECA247G0296, ECA247G0308, ECA247G0592, ECA247G0619, ECA247G0675, ECA247G0700, ECA247G0720, ECA247G0847, ECA247G0950, ECA247G0975, ECA247G0992, ECA247G1113, ECA247G1133, ECA247G1285, ECA247G1431,
ECA247G1523, ECA247G1574, ECA247G1599, ECA247G1695, ECA247G1702, ECA247G1706, ECA247G1715, ECA247G1772, ECA247G1939, ECA247G1956, ECA247G2038, ECA247G2063, ECA247G2109, ECA247G2201, ECA247G2248, ECA247G2255, ECA247G2307, ECA247G2314, ECA247G2324, ECA247G2413, ECA247G2414, ECA247G2421, ECA247G2427, ECA247G2436, ECA247G2456,
ECA247G2606, ECA247G2608, ECA247G2652, ECA247G2655, ECA247G2677, ECA247G2829, ECA247G2846, ECA247G2848, ECA247G3031, ECA247G3089, ECA247G3102, ECA247G3119, ECA247G3156, ECA247G3183, ECA247G3257, ECA247G3306, ECA247G3461, ECA247G3495, ECA247G3514, ECA247G3524, ECA247G3546, ECA247G3591, ECA247G3713, ECA247G3718, ECA247G3771,
ECA247G3786, ECA247G3829, ECA247G3858, ECA247G3872, ECA247G3926, ECA247G3985, ECA247G3992, ECA247G4040, ECA247G4070, ECA247G4087, ECA248G0048, ECA248G0060, ECA248G0146, ECA248G0310, ECA248G0319, ECA248G0363, ECA248G0382, ECA248G0435, ECA248G0459, ECA248G0632, ECA248G0733, ECA248G0754, ECA248G0773, ECA248G0887, ECA248G0936,
ECA248G0949, ECA248G0992, ECA248G1007, ECA248G1012, ECA248G1103, ECA248G1115, ECA248G1175, ECA248G1372, ECA248G1392, ECA248G1457, ECA248G1545, ECA248G1656, ECA248G1681, ECA248G1809, ECA248G1826, ECA248G1911, ECA248G1958, ECA248G1967, ECA248G1969, ECA248G2026, ECA248G2063, ECA248G2106, ECA248G2197, ECA248G2227, ECA248G2273,
ECA248G2406, ECA248G2492, ECA248G2508, ECA248G2511, ECA248G2514, ECA248G2537, ECA248G2610, ECA248G2643, ECA248G2669, ECA248G2684, ECA248G2733, ECA248G2858, ECA248G2897, ECA248G2924, ECA248G2930, ECA248G2936, ECA248G2968, ECA248G3016, ECA248G3159, ECA248G3241, ECA248G3310, ECA248G3397, ECA248G3407, ECA248G3429, ECA248G3444,
ECA248G3458, ECA248G3466, ECA248G3501, ECA248G3532, ECA248G3716, ECA248G3838, ECA248G3930

Solute transport > channels (246):
ECA247G3276, ECA248G1237, ECA238G3335, ECA247G1525, ECA246G2572, ECA236G1376, ECA232G3270, ECA234G1991, ECA247G2511, ECA233G2418, ECA232G1496, ECA240G2297, ECA236G4199, ECA247G3792, ECA246G4528, ECA236G2879, ECA236G1250, ECA240G2862, ECA232G2968, ECA248G1279, ECA233G0901, ECA236G3884, ECA234G2475, ECA234G0962, ECA240G2929,
ECA233G6186, ECA233G1303, ECA240G3220, ECA234G3249, ECA233G3129, ECA238G2047, ECA238G1964, ECA233G2611, ECA234G2945, ECA236G3411, ECA246G3628, ECA247G0272, ECA238G0399, ECA238G4626, ECA232G0135, ECA232G0315, ECA232G2751, ECA236G1212, ECA236G3206, ECA233G3290, ECA234G4397, ECA238G0609, ECA240G4645, ECA247G0017, ECA238G1520,
ECA236G0754, ECA247G0058, ECA234G4007, ECA234G2112, ECA247G2704, ECA248G0583, ECA247G3104, ECA233G4311, ECA233G5011, ECA234G0026, ECA246G0373, ECA247G3777, ECA234G3445, ECA248G1577, ECA236G0329, ECA238G2999, ECA247G1743, ECA248G2536, ECA234G2133, ECA233G0325, ECA238G0946, ECA240G1105, ECA240G0115, ECA236G0175, ECA234G4588,
ECA246G1923, ECA232G1576, ECA248G0844, ECA246G4393, ECA236G3517, ECA233G4040, ECA236G2605, ECA233G1865, ECA233G1334, ECA238G1111, ECA246G2123, ECA240G4676, ECA246G4171, ECA247G4099, ECA246G2521, ECA238G2219, ECA234G3108, ECA234G4339, ECA240G3607, ECA238G1117, ECA236G3860, ECA232G3152, ECA234G3456, ECA248G3662, ECA236G1672,
ECA246G1329, ECA246G0827, ECA236G0941, ECA233G4120, ECA236G0389, ECA240G3229, ECA234G3401, ECA246G3799, ECA238G3213, ECA233G0524, ECA240G1115, ECA248G3479, ECA233G6200, ECA238G4091, ECA233G3890, ECA236G0800, ECA233G1454, ECA248G1184, ECA232G1588, ECA233G6195, ECA238G1546, ECA234G2160, ECA240G0168, ECA236G3671, ECA238G3089,
ECA246G5120, ECA240G2771, ECA234G3419, ECA232G3556, ECA246G4084, ECA232G1722, ECA233G0794, ECA234G3406, ECA238G2791, ECA234G3736, ECA234G1129, ECA246G2004, ECA248G1838, ECA247G0250, ECA233G2208, ECA246G2687, ECA234G3884, ECA233G3033, ECA234G1278, ECA236G1166, ECA232G3013, ECA232G3215, ECA238G3416, ECA238G4276, ECA240G1776,
ECA233G4629, ECA246G4961, ECA238G2443, ECA236G1317, ECA238G0421, ECA246G3199, ECA240G2453, ECA246G0604, ECA233G4865, ECA233G3351, ECA246G5127, ECA233G1737, ECA246G4978, ECA236G1516, ECA240G1218, ECA233G3593, ECA232G3944, ECA247G2962, ECA238G4022, ECA234G2197, ECA232G2332, ECA238G0213, ECA232G1527, ECA236G2845, ECA240G0806,
ECA238G0185, ECA236G5030, ECA247G2007, ECA234G3586, ECA247G4026, ECA246G3000, ECA233G3817, ECA248G2548, ECA246G3282, ECA234G3744, ECA234G1451, ECA234G0744, ECA233G0755, ECA240G2096, ECA234G0630, ECA236G3536, ECA233G0979, ECA246G1246, ECA238G2483, ECA236G4705, ECA240G3307, ECA232G2601, ECA234G3186, ECA238G0221, ECA236G1126,
ECA236G1937, ECA238G0721, ECA238G2812, ECA234G4053, ECA246G0010, ECA234G3245, ECA236G4282, ECA240G0662, ECA233G2689, ECA238G1176, ECA238G0643, ECA240G4377, ECA234G1137, ECA247G1929, ECA246G1126, ECA238G3048, ECA233G5994, ECA234G2041, ECA240G0850, ECA234G1981, ECA248G3442, ECA246G0575, ECA238G1015, ECA234G2640, ECA240G3586,
ECA248G2202, ECA238G2676, ECA233G2398, ECA247G3709, ECA236G3965, ECA234G1186, ECA233G1653, ECA246G3151, ECA234G1533, ECA232G4405, ECA238G4122, ECA233G2705, ECA246G1874, ECA240G4111, ECA248G0340, ECA232G2585, ECA233G2738, ECA240G4041, ECA233G0732, ECA240G0864, ECA240G1897

Solute transport > porins (16):
ECA246G5204, ECA236G0254, ECA238G4749, ECA246G0294, ECA238G2029, ECA232G3784, ECA248G1415, ECA232G4950, ECA232G3764, ECA247G1990, ECA238G0508, ECA234G3570, ECA232G4673, ECA238G0027, ECA232G0408, ECA246G1059
